LPS lipid A biosynthesis in Kurthia sibirica

Class: Bacterial outer membrane biogenesis. Proteins placed by automatic annotation (unreviewed entries).

Member: glucosamine-1-phosphate N-acetyltransferase (EC 2.3.1.157); UDP-N-acetylglucosamine diphosphorylase (EC 2.7.7.23). Genes: glmU (DEX24_14285, A0A2U3AIA3)
  alpha-D-glucosamine 1-phosphate + acetyl-CoA = N-acetyl-alpha-D-glucosamine 1-phosphate + CoA + H(+) [RHEA:13725]
  N-acetyl-alpha-D-glucosamine 1-phosphate + UTP + H(+) = UDP-N-acetyl-alpha-D-glucosamine + diphosphate [RHEA:13509]
